# Multi-process regulation > calcium-dependent signalling > CBL-CIPK calcium sensor and kinase complex > calcium sensor (CBL)

Organism: Oryza alta
Source: MapMan bin assignment (PLAZA 5.0)

Genes assigned to this bin (22):
GWHGAZTO003503, GWHGAZTO003665, GWHGAZTO004674, GWHGAZTO009858, GWHGAZTO013815, GWHGAZTO015729, GWHGAZTO017794, GWHGAZTO017795, GWHGAZTO018473, GWHGAZTO025590, GWHGAZTO035892, GWHGAZTO055861, GWHGAZTO056037, GWHGAZTO057049, GWHGAZTO062119, GWHGAZTO065732, GWHGAZTO067583, GWHGAZTO069422, GWHGAZTO069425, GWHGAZTO070036, GWHGAZTO075552, GWHGAZTO084826

Identifier: 27.7.6.1
Parent bin: Multi-process regulation > calcium-dependent signalling > CBL-CIPK calcium sensor and kinase complex
